Organism: Devosia elaeis. Proteins placed by automatic annotation (unreviewed entries).

Sub-pathway: UDP-alpha-D-glucuronate from UDP-alpha-D-glucose
Step 1 of 1: UDP-glucose 6-dehydrogenase (EC 1.1.1.22). Genes: A3840_05560 (A0A178I2Z6), A3840_01685 (A0A178I626)
  UDP-alpha-D-glucose + 2 NAD(+) + H2O = UDP-alpha-D-glucuronate + 2 NADH + 3 H(+) [RHEA:23596]

Pathway: UDP-alpha-D-glucuronate biosynthesis (nucleotide-sugar biosynthesis) in Devosia elaeis.
